Pathway: Pyrimidine metabolism - Segatella baroniae
KEGG pathway sbao00240
Organism: Segatella baroniae (Prokaryotes > Bacteria > Bacteroidota > Segatella)
Projected from a reference pathway through KEGG orthologs, so not all of it need apply to this organism.
Only part of this genome's gene assignments is listed here.
Class: Metabolism > Nucleotide metabolism

Pyrimidine ribonucleotide biosynthesis, UMP => UDP/UTP,CDP/CTP (module M00052, complete in this genome)
(1) UMP <=> UDP. ATP + UMP <=> ADP + UDP (R00158, EC 2.7.4.22). Catalysed by uridylate kinase: pyrH (L6469_07575).
(2) UDP <=> UTP. ATP + UDP <=> ADP + UTP (R00156, EC 2.7.4.6). Catalysed by nucleoside-diphosphate kinase: ndk (L6469_03355).
(3) UTP => CTP. ATP + UTP + Ammonia <=> ADP + Orthophosphate + CTP (R00571, EC 6.3.4.2). Catalysed by CTP synthase: L6469_01005. Alternatively: ATP + UTP + L-Glutamine + H2O <=> ADP + Orthophosphate + CTP + L-Glutamate (R00573, EC 6.3.4.2). Catalysed by CTP synthase: L6469_01005.
(4) CTP <=> CDP. ATP + CDP <=> ADP + CTP (R00570, EC 2.7.4.6). Catalysed by nucleoside-diphosphate kinase: ndk.

Further reactions
  Uracil <=> 5,6-Dihydrouracil. 5,6-Dihydrouracil + NAD+ <=> Uracil + NADH + H+ (R00977, EC 1.3.1.1). Catalysed by dihydropyrimidine dehydrogenase (NAD+) subunit PreA: preA (L6469_13065).
  Thymine <=> (R)-5,6-Dihydrothymine. (R)-5,6-Dihydrothymine + NAD+ <=> Thymine + NADH + H+ (R11026, EC 1.3.1.1). Catalysed by dihydropyrimidine dehydrogenase (NAD+) subunit PreA: preA.
  L-Glutamine => Carbamoyl phosphate. 2 ATP + L-Glutamine + HCO3- + H2O <=> 2 ADP + Orthophosphate + L-Glutamate + Carbamoyl phosphate (R00575, EC 6.3.5.5). Catalysed by carbamoyl-phosphate synthase large subunit: carB (L6469_02165), carB (L6469_13785); carbamoyl-phosphate synthase small subunit: carA (L6469_02160).
  Carbamoyl phosphate => N-Carbamoyl-L-aspartate. Carbamoyl phosphate + L-Aspartate <=> Orthophosphate + N-Carbamoyl-L-aspartate (R01397, EC 2.1.3.2). Catalysed by aspartate carbamoyltransferase catalytic subunit: pyrB (L6469_01275).
  Orotate + 5-Phospho-alpha-D-ribose 1-diphosphate <=> Orotidine 5'-phosphate. Orotidine 5'-phosphate + Diphosphate <=> Orotate + 5-Phospho-alpha-D-ribose 1-diphosphate (R01870, EC 2.4.2.10). Catalysed by orotate phosphoribosyltransferase: pyrE (L6469_09465).
  Orotidine 5'-phosphate => UMP. Orotidine 5'-phosphate <=> UMP + CO2 (R00965, EC 4.1.1.23). Catalysed by orotidine-5'-phosphate decarboxylase: pyrF (L6469_01225).
  dUDP <=> dUTP. ATP + dUDP <=> ADP + dUTP (R02331, EC 2.7.4.6). Catalysed by nucleoside-diphosphate kinase: ndk.
  dUTP => dUMP. dUTP + H2O <=> dUMP + Diphosphate (R02100, EC 3.6.1.23). Catalysed by dUTP diphosphatase: dut (L6469_08445).
  dTDP <=> dTTP. ATP + dTDP <=> ADP + dTTP (R02093, EC 2.7.4.6). Catalysed by nucleoside-diphosphate kinase: ndk.
  Uracil => UMP. UMP + Diphosphate <=> Uracil + 5-Phospho-alpha-D-ribose 1-diphosphate (R00966, EC 2.4.2.9). Catalysed by uracil phosphoribosyltransferase: upp (L6469_09255).
  UMP => Uridine. UMP + H2O <=> Uridine + Orthophosphate (R00963, EC 3.1.3.5). Catalysed by 5'/3'-nucleotidase: surE (L6469_06310).
  Uridine => UMP. ATP + Uridine <=> ADP + UMP (R00964, EC 2.7.1.48). Catalysed by uridine kinase: udk (L6469_05735).
  Uridine => UMP. UTP + Uridine <=> UDP + UMP (R00967). Catalysed by uridine kinase: udk.
  Uridine => UMP. GTP + Uridine <=> GDP + UMP (R00968, EC 2.7.1.48). Catalysed by uridine kinase: udk.
  Uridine => UMP. ITP + Uridine <=> IDP + UMP (R00970). Catalysed by uridine kinase: udk.
  Uridine => UMP. dGTP + Uridine <=> dGDP + UMP (R01880). Catalysed by uridine kinase: udk.
  Uridine => UMP. dTTP + Uridine <=> dTDP + UMP (R02097). Catalysed by uridine kinase: udk.
  Uridine => UMP. dCTP + Uridine <=> dCDP + UMP (R02327). Catalysed by uridine kinase: udk.
  Uridine => UMP. dUTP + Uridine <=> dUDP + UMP (R02332). Catalysed by uridine kinase: udk.
  dUMP => Deoxyuridine. dUMP + H2O <=> Deoxyuridine + Orthophosphate (R02102, EC 3.1.3.5). Catalysed by 5'/3'-nucleotidase: surE.
  Deoxyuridine => dUMP. ATP + Deoxyuridine <=> ADP + dUMP (R02099, EC 2.7.1.21). Catalysed by thymidine kinase: L6469_07605.
  dTMP => Thymidine. dTMP + H2O <=> Thymidine + Orthophosphate (R01569, EC 3.1.3.5). Catalysed by 5'/3'-nucleotidase: surE.
  Thymidine => dTMP. ATP + Thymidine <=> ADP + dTMP (R01567, EC 2.7.1.21). Catalysed by thymidine kinase: L6469_07605.
  Cytidine => CMP. ATP + Cytidine <=> ADP + CMP (R00513, EC 2.7.1.48). Catalysed by uridine kinase: udk.
  CMP => Cytidine. CMP + H2O <=> Cytidine + Orthophosphate (R00511, EC 3.1.3.5). Catalysed by 5'/3'-nucleotidase: surE.
  Cytidine => CMP. UTP + Cytidine <=> UDP + CMP (R00516). Catalysed by uridine kinase: udk.
  CMP <=> CDP. ATP + CMP <=> ADP + CDP (R00512, EC 2.7.4.25). Catalysed by CMP/dCMP kinase: cmk (L6469_07230).
  dCDP <=> dCTP. ATP + dCDP <=> ADP + dCTP (R02326, EC 2.7.4.6). Catalysed by nucleoside-diphosphate kinase: ndk.
  dCMP => Deoxycytidine. dCMP + H2O <=> Deoxycytidine + Orthophosphate (R01664, EC 3.1.3.5). Catalysed by 5'/3'-nucleotidase: surE.
  Deoxycytidine => dCMP. ATP + Deoxycytidine <=> ADP + dCMP (R01666, EC 2.7.1.74). Catalysed by deoxyadenosine/deoxycytidine kinase: L6469_06130, L6469_06135.
  dCMP <=> dCDP. ATP + dCMP <=> ADP + dCDP (R01665, EC 2.7.4.25). Catalysed by CMP/dCMP kinase: cmk.
  2'-Deoxy-5-hydroxymethylcytidine-5'-diphosphate => 2'-Deoxy-5-hydroxymethylcytidine-5'-triphosphate. 2'-Deoxy-5-hydroxymethylcytidine-5'-diphosphate + ATP <=> 2'-Deoxy-5-hydroxymethylcytidine-5'-triphosphate + ADP (R00139, EC 2.7.4.6). Catalysed by nucleoside-diphosphate kinase: ndk.
  Deoxycytidine => Deoxyuridine. Deoxycytidine + H2O <=> Deoxyuridine + Ammonia (R02485, EC 3.5.4.5). Catalysed by cytidine deaminase: cdd (L6469_01800).
  Cytidine => CMP. GTP + Cytidine <=> GDP + CMP (R00517, EC 2.7.1.48). Catalysed by uridine kinase: udk.
  Cytidine => CMP. dATP + Cytidine <=> dADP + CMP (R01548). Catalysed by uridine kinase: udk.
  Cytidine => Uridine. Cytidine + H2O <=> Uridine + Ammonia (R01878, EC 3.5.4.5). Catalysed by cytidine deaminase: cdd.
  Cytidine => CMP. dGTP + Cytidine <=> dGDP + CMP (R02091). Catalysed by uridine kinase: udk.
  Cytidine => CMP. dCTP + Cytidine <=> dCDP + CMP (R02371). Catalysed by uridine kinase: udk.
  Cytidine => CMP. dUTP + Cytidine <=> dUDP + CMP (R02372). Catalysed by uridine kinase: udk.
  3'-UMP => Uridine. 3'-UMP + H2O <=> Uridine + Orthophosphate (R01877, EC 3.1.3.6). Catalysed by 5'/3'-nucleotidase: surE.
  3'-CMP => Cytidine. 3'-CMP + H2O <=> Cytidine + Orthophosphate (R02370, EC 3.1.3.6). Catalysed by 5'/3'-nucleotidase: surE.

Modules complete in this genome
  Pyrimidine ribonucleotide biosynthesis, UMP => UDP/UTP,CDP/CTP (M00052)
